LPS core biosynthesis in Pseudoluteimonas lycopersici

Class: Bacterial outer membrane biogenesis. Proteins placed by automatic annotation (unreviewed entries).

Member: lipid IVA 3-deoxy-D-manno-octulosonic acid transferase (EC 2.4.99.12). Genes: FNZ56_07430 (A0A516V5B0)
  lipid IVA (E. coli) + CMP-3-deoxy-beta-D-manno-octulosonate = alpha-Kdo-(2->6)-lipid IVA (E. coli) + CMP + H(+) [RHEA:28066]
Member: 3-deoxy-D-manno-octulosonic acid kinase (EC 2.7.1.166). Genes: kdkA (FNZ56_01240, A0A516V251)
  an alpha-Kdo-(2->6)-lipid IVA + ATP = a 4-O-phospho-alpha-Kdo-(2->6)-lipid IVA + ADP + H(+) [RHEA:74271]
